Methylglyoxal Metabolism in Leptolinea tardivitalis YMTK 2
Subsystem of EMBL GEMs Leptolinea tardivitalis YMTK 2, a genome-scale metabolic model of Leptolinea tardivitalis YMTK 2. It holds 4 reactions and 6 genes.
The model file names no subsystems; reactions are grouped by the subsystem or pathway that their identifiers have in BiGG, VMH, KEGG or MetaCyc, so a group may be only a fragment of its pathway.

- Dihydroxyacetone phosphate => Methylglyoxal + Phosphate in the cytosol. Methylglyoxal synthase (EC 4.2.3.3), encoded by WP_062420243.1 or WP_062420528.1 (can also be spontaneous).
- H+ + Methylglyoxal + Nicotinamide adenine dinucleotide phosphate - reduced => Acetol + Nicotinamide adenine dinucleotide phosphate in the cytosol. Aldose reductase (methylglyoxal) (EC 1.1.1.-), encoded by WP_062420821.1 or WP_081419904.1.
- Reduced glutathione + Methylglyoxal => (R)-S-Lactoylglutathione in the cytosol. Lactoylglutathione lyase (EC 4.4.1.5), encoded by WP_062422902.1.
- H2O + (R)-S-Lactoylglutathione => Reduced glutathione + H+ + D-Lactate in the cytosol. Hydroxyacylglutathione hydrolase (EC 3.1.2.6), encoded by WP_062421085.1.